Pathway: Chemical carcinogenesis - receptor activation - Lynx rufus (bobcat)
KEGG pathway lruf05207
Organism: Lynx rufus (bobcat) (Eukaryotes > Animals > Mammals > Carnivora)
The steps and any description are KEGG's general ones. This genome's genes are matched to them by orthology.
Class: Human Diseases > Cancer: overview

Carcinogenesis is a multistage process that consists of initiation, promotion, and progression stages. Chemicals or environmental factors may act at any of these stages to induce and/or enhance the carcinogenic process. Based on their mode-of-action, carcinogens can be classified as genotoxic or non-genotoxic. Genotoxic agent begins their action at the deoxyribonucleic acid (DNA) level, causing DNA damage through several mechanisms. Non-genotoxic carcinogens are chemicals that cause the development of tumors through multiple non-genotoxic events and epigenetic alterations without direct interaction with DNA. One non-genotoxic mechanism involves receptor activation. Biological mechanisms involving receptor activation fall into two broad categories: (i) those that involve cell surface receptors and some intracellular receptors that activate signal transduction pathways, resulting in biological responses, including gene transcription, and (ii) those that involve intracellular receptors that translocate into the nucleus and act as transcription factors regulating gene expression. Both classes of receptors can be involved in mechanisms of carcinogenesis.

## Interactions and regulation (reference wiring, genes placed by orthology)
Key: -> activation, -| inhibition, => induced expression, =| repressed expression, --- binding, -+- dissociation, ..> indirect effect, -/- lost interaction, ... state change.
Nicotine -> 124517412 [CHRNA7]; CHRNA4/CHRNB2; CHRNA3/CHRNB4; CHRNA3/CHRNB2
CHRNA4/CHRNB2 -> JAK2
JAK2 -> STAT3
STAT3 => IKBKE; CCND1
124517412 [CHRNA7] -> ARRB1/ARRB2; JAK2
ARRB1/ARRB2 -> SRC
SRC -> RAF1
RAF1 -> RB1
RB1 -/- E2F1
E2F1 => BIRC5; XIAP; CDC6; CDC25A
4-(N-Nitrosomethylamino)-1-(3-pyridyl)-1-butanone -> 124517412 [CHRNA7]; CHRNA4/CHRNB2; CHRNA3/CHRNB4; CHRNA3/CHRNB2
N'-Nitrosonornicotine -> 124517412 [CHRNA7]; CHRNA4/CHRNB2; CHRNA3/CHRNB4; CHRNA3/CHRNB2
Calcium cation -> PIK3CD group (PIK3CD, PIK3CB, PIK3CA, PIK3R3, PIK3R1, PIK3R2); HRAS/KRAS/NRAS
PIK3CD group -> Phosphatidylinositol-3,4,5-trisphosphate
Phosphatidylinositol-3,4,5-trisphosphate -> AKT3/AKT2/AKT1
AKT3/AKT2/AKT1 -> MTOR; NFKB1/RELA; BIRC5
HRAS/KRAS/NRAS -> RAF1
RAF1 -> MAP2K1/MAP2K2 (phosphorylation)
MAP2K1/MAP2K2 -> MAPK3/MAPK1 (phosphorylation)
MAPK3/MAPK1 -> FOS; JUN; MYC; BCL2
Serotonin -> PRKCA/PRKCB/PRKCG (indirect effect)
PRKCA/PRKCB/PRKCG -> RAF1
Bombesin -> PRKCA/PRKCB/PRKCG (indirect effect)
L-Adrenaline -> ADRB1/ADRB2/ADRB3
ADRB1/ADRB2/ADRB3 -> GNAS/124503255 [GNAS]; GNAI3/GNAI2/GNAI1
GNAI3/GNAI2/GNAI1 -> PIK3CD group
AKT3/AKT2/AKT1 -| BAD (phosphorylation)
GNAS/124503255 [GNAS] -> ADCY1 group (ADCY1, ADCY2, ADCY3, ADCY4, ADCY5, ADCY6, ADCY7, ADCY8, ADCY9)
ADCY1 group -> 3',5'-Cyclic AMP
3',5'-Cyclic AMP -> PRKACB/PRKACA
PRKACB/PRKACA -> CREB1 group (CREB1, ATF2, ATF4, CREB3, CREB3L1, CREB3L4, CREB3L2, CREB3L3, CREB5, ATF6B) (phosphorylation)
L-Noradrenaline -> ADRB1/ADRB2/ADRB3
Nicotine -> ADRB1/ADRB2/ADRB3; CHRNA9
CHRNA9 -> PIK3CD group
PIK3CD group -> RPS6KA6 group (RPS6KA6, RPS6KA3, RPS6KA1, RPS6KA2)
AKT3/AKT2/AKT1 -> ESR1/ESR2 (phosphorylation)
RPS6KA6 group -> ESR1/ESR2
4-(N-Nitrosomethylamino)-1-(3-pyridyl)-1-butanone -> ADRB1/ADRB2/ADRB3; CHRNA9
Bisphenol A -> ESR1/ESR2
ESR1/ESR2 -> SRC
SRC -> HRAS/KRAS/NRAS
MAPK3/MAPK1 -> ESR1/ESR2 (phosphorylation)
Estradiol-17beta -> ESR1/ESR2
Bisphenol A -> EGFR
EGFR -> GRB2
GRB2 -> SOS1/SOS2
SOS1/SOS2 -> HRAS/KRAS/NRAS
the complex of VDR/FOS/JUN + ESR1/ESR2 => CHRNA9; CCND3
Arsenite/Sodium arsenite -> EGFR
EGFR -> PIK3CD group
AKT3/AKT2/AKT1 -> MTOR (indirect effect)
MTOR -| EIF4EBP1 (phosphorylation)
MTOR -> RPS6KB2/RPS6KB1 (phosphorylation)
Progesterone -> PAQR7/PAQR8/PAQR5; PGR; AR
PAQR7/PAQR8/PAQR5 -> PIK3CD group
Medroxyprogesterone acetate -> PAQR7/PAQR8/PAQR5; the complex of PGR + SRC; PGR; AR
the complex of PGR + SRC -> PIK3CD group; GRB2
PGR => CCND1; TNFSF11; STAT5B/124522097 [STAT5A]; BCL6; KLF5; KLF4; WNT1; NOTCH2; JAG1
ESR1/ESR2 => EGF; FGF6 group (FGF6, FGF4, FGF3, FGF8, FGF10, FGF7, FGF16, FGF18, FGF9, FGF5, FGF20, FGF17, FGF22); DLL4/DLL3/DLL1
DDT -> NR1I3
ARNT => 124508019 [CYP1A1]; 124502968 [CYP1B1]; EPHX1 group (EPHX1, EPHX2, EPHX3, EPHX4); MGST1 group (MGST1, GSTO1, MGST3, MGST2, 124506319 [GST], 124515811 [GST], 124515940 [GST], 124518329 [GST], 124518330 [GST], 124518376 [GST], 124518377 [GST], 124528729 [GST], 124529260 [GST], 124529381 [GST]); 124515745 [UGT]/124520520 [UGT]/124520582 [UGT]; 124511102 [CYP2B]/124511733 [CYP2B]
Bis(2-ethylhexyl)phthalate -> PPARA
Di(2-ethylhexyl) adipate -> PPARA
Nafenopin -> PPARA
Clofibrate -> PPARA
Phenobarbital -> NR1I3
Gemfibrozil -> PPARA
Trichloroacetate -> PPARA
the complex of NR1I3 + RXRA/RXRB/RXRG => 124511102 [CYP2B]/124511733 [CYP2B]; 124519213 [CYP3A]/124519264 [CYP3A]/124519355 [CYP3A]; 124508019 [CYP1A1]/124508017 [CYP1A2]
PPARA --- RXRA/RXRB/RXRG

## Genes
124515745: glucuronosyltransferase [K00699; EC 2.4.1.17]
124520520: glucuronosyltransferase [K00699; EC 2.4.1.17]
124520582: glucuronosyltransferase [K00699; EC 2.4.1.17]
MGST1 (124502576): glutathione S-transferase [K00799; EC 2.5.1.18]
124506319: glutathione S-transferase [K00799; EC 2.5.1.18]
GSTO1 (124507125): glutathione S-transferase [K00799; EC 2.5.1.18]
MGST3 (124509923): glutathione S-transferase [K00799; EC 2.5.1.18]
124515811: glutathione S-transferase [K00799; EC 2.5.1.18]
124515940: glutathione S-transferase [K00799; EC 2.5.1.18]
124518329: glutathione S-transferase [K00799; EC 2.5.1.18]
124518330: glutathione S-transferase [K00799; EC 2.5.1.18]
124518376: glutathione S-transferase [K00799; EC 2.5.1.18]
124518377: glutathione S-transferase [K00799; EC 2.5.1.18]
MGST2 (124520489): glutathione S-transferase [K00799; EC 2.5.1.18]
124528729: glutathione S-transferase [K00799; EC 2.5.1.18]
124529260: glutathione S-transferase [K00799; EC 2.5.1.18]
124529381: glutathione S-transferase [K00799; EC 2.5.1.18]
PIK3CD (124514827): phosphatidylinositol-4,5-bisphosphate 3-kinase catalytic subunit alpha/beta/delta [K00922; EC 2.7.1.153]
PIK3CB (124525968): phosphatidylinositol-4,5-bisphosphate 3-kinase catalytic subunit alpha/beta/delta [K00922; EC 2.7.1.153]
PIK3CA (124527077): phosphatidylinositol-4,5-bisphosphate 3-kinase catalytic subunit alpha/beta/delta [K00922; EC 2.7.1.153]
EPHX1 (124510305): LOW QUALITY PROTEIN: epoxide hydrolase 1-like [K01253; EC 3.3.2.9]
BAD (124505120): Bcl-2-antagonist of cell death [K02158]
BCL2 (124517105): apoptosis regulator Bcl-2 [K02161]
CDC6 (124513341): cell division control protein 6 [K02213]
NFKB1 (124520800): nuclear factor NF-kappa-B p105 subunit [K02580]
PIK3R3 (124514527): phosphoinositide-3-kinase regulatory subunit alpha/beta/delta [K02649]
PIK3R1 (124517840): phosphoinositide-3-kinase regulatory subunit alpha/beta/delta [K02649]
PIK3R2 (124523730): phosphoinositide-3-kinase regulatory subunit alpha/beta/delta [K02649]
PRKCA (124513500): protein kinase C alpha type isoform X1 [K02677; EC 2.7.11.13]
HRAS (124527565): GTPase HRas [K02833]
SOS1 (124504040): son of sevenless [K03099]
SOS2 (124512209): son of sevenless [K03099]
WNT1 (124501222): proto-oncogene Wnt-1 [K03209]
HSP90AA1 (124512510): molecular chaperone HtpG [K04079]
HSP90AB1 (124528527): molecular chaperone HtpG [K04079]
ADRB1 (124507154): adrenergic receptor beta-1 [K04141]
ADRB2 (124521571): adrenergic receptor beta-2 [K04142]
ADRB3 (124519993): adrenergic receptor beta-3 [K04143]
CACNA1A (124523140): voltage-dependent calcium channel P/Q type alpha-1A [K04344]
PRKACB (124514583): cAMP-dependent protein kinase catalytic subunit beta isoform X1 [K04345; EC 2.7.11.11]
PRKACA (124524048): cAMP-dependent protein kinase catalytic subunit alpha isoform X1 [K04345; EC 2.7.11.11]
EGF (124520329): epidermal growth factor [K04357]
FGF6 (124501069): fibroblast growth factor [K04358]
FGF4 (124504714): fibroblast growth factor [K04358]
FGF3 (124506118): fibroblast growth factor [K04358]
FGF8 (124506722): fibroblast growth factor [K04358]
FGF10 (124507410): fibroblast growth factor [K04358]
FGF7 (124508605): fibroblast growth factor [K04358]
FGF16 (124509155): fibroblast growth factor [K04358]
FGF18 (124510046): fibroblast growth factor [K04358]
FGF9 (124510963): fibroblast growth factor [K04358]
FGF5 (124519959): fibroblast growth factor [K04358]
FGF20 (124520853): fibroblast growth factor [K04358]
FGF17 (124520903): fibroblast growth factor [K04358]
FGF22 (124527665): fibroblast growth factor [K04358]
EGFR (124523868): epidermal growth factor receptor isoform X1 [K04361; EC 2.7.10.1]
GRB2 (124513422): growth factor receptor-bound protein 2 [K04364]
RAF1 (124523760): RAF proto-oncogene serine/threonine-protein kinase isoform X1 [K04366; EC 2.7.11.1]
MAP2K1 (124508471): dual specificity mitogen-activated protein kinase kinase 1 [K04368; EC 2.7.12.2]
MAP2K2 (124524782): dual specificity mitogen-activated protein kinase kinase 2 isoform X1 [K04369; EC 2.7.12.2]
MAPK3 (124517731): mitogen-activated protein kinase 3 isoform X1 [K04371; EC 2.7.11.24]
MAPK1 (124519861): mitogen-activated protein kinase 1 [K04371; EC 2.7.11.24]
RPS6KA6 (124509118): ribosomal protein S6 kinase alpha-6 [K04373; EC 2.7.11.1]
RPS6KA3 (124509405): ribosomal protein S6 kinase alpha-3 isoform X1 [K04373; EC 2.7.11.1]
RPS6KA1 (124516522): ribosomal protein S6 kinase alpha-1 isoform X1 [K04373; EC 2.7.11.1]
RPS6KA2 (124521992): ribosomal protein S6 kinase alpha-2 isoform X1 [K04373; EC 2.7.11.1]
ATF4 (124502100): cyclic AMP-dependent transcription factor ATF-4 [K04374]
MYC (124507805): Myc proto-oncogene protein [K04377]
FOS (124512631): proto-oncogene protein c-fos [K04379]
ARRB1 (124505780): beta-arrestin [K04439]
ARRB2 (124519477): beta-arrestin [K04439]
JAK2 (124527989): tyrosine-protein kinase JAK2 isoform X1 [K04447; EC 2.7.10.2]
JUN (124516273): transcription factor AP-1 [K04448]
ATF2 (124514138): cyclic AMP-dependent transcription factor ATF-2 [K04450]
AKT3 (124510270): RAC-gamma serine/threonine-protein kinase isoform X1 [K04456; EC 2.7.11.1]
AKT2 (124511119): RAC-beta serine/threonine-protein kinase [K04456; EC 2.7.11.1]
AKT1 (124512474): RAC-alpha serine/threonine-protein kinase [K04456; EC 2.7.11.1]
CCND1 (124506147): G1/S-specific cyclin-D1 [K04503]
GNAI3 (124514443): guanine nucleotide-binding protein G(i) subunit alpha [K04630]
GNAI2 (124523010): guanine nucleotide-binding protein G(i) subunit alpha [K04630]
GNAI1 (124524167): guanine nucleotide-binding protein G(i) subunit alpha [K04630]
GNAS (124503012): guanine nucleotide-binding protein G(s) subunit alpha [K04632]
124503255: guanine nucleotide-binding protein G(s) subunit alpha [K04632]
RPS6KB2 (124505103): ribosomal protein S6 kinase beta-2 isoform X1 [K04688; EC 2.7.11.1]
RPS6KB1 (124513164): ribosomal protein S6 kinase beta-1 isoform X1 [K04688; EC 2.7.11.1]
STAT3 (124522098): signal transducer and activator of transcription 3 [K04692]
XIAP (124513901): E3 ubiquitin-protein ligase XIAP [K04725; EC 2.3.2.27]
RELA (124504954): transcription factor p65 [K04735]
CHRNA3 (124527855): nicotinic acetylcholine receptor alpha-3 [K04805]
CHRNA4 (124503793): nicotinic acetylcholine receptor alpha-4 [K04806]
124517412: nicotinic acetylcholine receptor alpha-7 [K04809]
CHRNA9 (124521017): nicotinic acetylcholine receptor alpha-9 [K04810]
CHRNB2 (124521656): nicotinic acetylcholine receptor beta-2 [K04813]
CHRNB4 (124527860): nicotinic acetylcholine receptor beta-4 [K04815]
CACNA1B (124522384): voltage-dependent calcium channel N type alpha-1B [K04849]
CACNA1C (124501399): voltage-dependent calcium channel L type alpha-1C [K04850]
CACNA1D (124522821): voltage-dependent calcium channel L type alpha-1D [K04851]
CACNA1F (124509536): voltage-dependent calcium channel L type alpha-1F [K04853]
CACNA1S (124510409): voltage-dependent calcium channel L type alpha-1S [K04857]
VEGFA (124529172): vascular endothelial growth factor A [K05448]
TNFSF11 (124512581): tumor necrosis factor ligand superfamily member 11 [K05473]
SRC (124504000): proto-oncogene tyrosine-protein kinase Src [K05704; EC 2.7.10.2]
CREB1 (124516566): cyclic AMP-responsive element-binding protein 1 [K05870]
DLL4 (124508251): delta-like protein 4 [K06051]
DLL3 (124511742): LOW QUALITY PROTEIN: delta-like protein 3 [K06051]
DLL1 (124527837): delta-like protein 1 [K06051]
JAG1 (124503879): protein jagged-1 [K06052]
RB1 (124512196): retinoblastoma-associated protein [K06618]
CDC25A (124523955): M-phase inducer phosphatase 1 isoform X1 [K06645; EC 3.1.3.48]
MTOR (124514798): serine/threonine-protein kinase mTOR [K07203; EC 2.7.11.1]
EIF4EBP1 (124520671): eukaryotic translation initiation factor 4E binding protein 1 [K07205]
IKBKE (124509964): inhibitor of nuclear factor kappa-B kinase subunit epsilon isoform X1 [K07211; EC 2.7.11.10]
PPARA (124502565): peroxisome proliferator-activated receptor alpha [K07294]
124508019: cytochrome P450 family 1 subfamily A1 [K07408; EC 1.14.14.1]
124508017: cytochrome P450 family 1 subfamily A2 [K07409; EC 1.14.14.1]
124502968: cytochrome P450 family 1 subfamily B1 [K07410; EC 1.14.14.1]
124511102: cytochrome P450 family 2 subfamily B [K07412; EC 1.14.14.1]
124511733: cytochrome P450 family 2 subfamily B [K07412; EC 1.14.14.1]
124519213: cytochrome P450 family 3 subfamily A [K07424; EC 1.14.14.1]
124519264: cytochrome P450 family 3 subfamily A [K07424; EC 1.14.14.1]
124519355: cytochrome P450 family 3 subfamily A [K07424; EC 1.14.14.1]
KRAS (124502703): GTPase KRas [K07827]
NRAS (124516245): GTPase NRas [K07828]
ADCY1 (124524637): adenylate cyclase 1 [K08041; EC 4.6.1.1]
ADCY2 (124508049): adenylate cyclase 2 [K08042; EC 4.6.1.1]
ADCY3 (124503617): adenylate cyclase 3 [K08043; EC 4.6.1.1]
ADCY4 (124508863): adenylate cyclase 4 [K08044; EC 4.6.1.1]
ADCY5 (124526579): adenylate cyclase 5 [K08045; EC 4.6.1.1]
ADCY6 (124501854): adenylate cyclase 6 [K08046; EC 4.6.1.1]
ADCY7 (124511307): adenylate cyclase 7 [K08047; EC 4.6.1.1]
ADCY8 (124507481): adenylate cyclase 8 [K08048; EC 4.6.1.1]
ADCY9 (124517827): adenylate cyclase 9 [K08049; EC 4.6.1.1]
RXRA (124522367): retinoic acid receptor RXR-alpha isoform X1 [K08524]
RXRB (124528137): retinoic acid receptor RXR-beta isoform X1 [K08525]
RXRG (124510372): retinoic acid receptor RXR-gamma [K08526]
VDR (124500956): vitamin D3 receptor [K08539]
NR1I3 (124521632): constitutive androstane receptor [K08541]
ESR1 (124529259): estrogen receptor [K08550]
ESR2 (124512326): estrogen receptor beta isoform X1 [K08551]
PGR (124505524): progesterone receptor-like isoform X1 [K08556]
AR (124521599): androgen receptor [K08557]
EPHX2 (124520826): soluble epoxide hydrolase / lipid-phosphate phosphatase [K08726; EC 3.3.2.10, 3.1.3.76]
BIRC5 (124513356): baculoviral IAP repeat-containing protein 5 isoform X1 [K08731]
CREB5 (124524308): cyclic AMP-responsive element-binding protein 5 [K09047]
CREB3 (124501745): cyclic AMP-responsive element-binding protein 3 [K09048]
CREB3L1 (124506275): cyclic AMP-responsive element-binding protein 3 [K09048]
CREB3L4 (124521809): cyclic AMP-responsive element-binding protein 3 [K09048]
CREB3L2 (124523866): cyclic AMP-responsive element-binding protein 3 [K09048]
CREB3L3 (124524408): cyclic AMP-responsive element-binding protein 3 [K09048]
ATF6B (124528650): cyclic AMP-dependent transcription factor ATF-6 beta [K09049]
ARNT (124516159): aryl hydrocarbon receptor nuclear translocator isoform X1 [K09097]
KLF5 (124512973): krueppel-like factor 5 [K09206]
HSP90B1 (124501451): endoplasmin [K09487]
CCND3 (124528816): G1/S-specific cyclin-D3 [K10152]
124522097: signal transducer and activator of transcription 5A [K11223]
STAT5B (124522246): signal transducer and activator of transcription 5B [K11224]
KPNB1 (124513299): importin subunit beta-1 [K14293]
KPNA6 (124514744): importin subunit alpha-7 [K15042]
KPNA5 (124529005): importin subunit alpha-6 [K15042]
KPNA2 (124513514): importin subunit alpha-1 [K15043]
KPNA7 (124519097): importin subunit alpha-8-like [K15043]
124526315: importin subunit alpha-1 [K15043]
BCL6 (124526186): B-cell lymphoma 6 protein [K15618]
PTGES3 (124501464): cytosolic prostaglandin-E synthase [K15730; EC 5.3.99.3]
E2F1 (124503500): transcription factor E2F1 [K17454]
KLF4 (124502707): krueppel-like factor 4 [K17846]
FGF2 (124521134): fibroblast growth factor 2 [K18497]
PRKCB (124517730): protein kinase C beta type isoform X1 [K19662; EC 2.7.11.13]
PRKCG (124527789): protein kinase C gamma type [K19663; EC 2.7.11.13]
NOTCH2 (124516604): neurogenic locus notch homolog protein 2 isoform X1 [K20994]
EPHX3 (124524599): epoxide hydrolase 3 [K22368; EC 3.3.2.10]
EPHX4 (124514598): epoxide hydrolase 4 [K22369; EC 3.3.-.-]
KPNA1 (124525895): importin subunit alpha-5 isoform X1 [K23940]
PAQR7 (124515966): membrane progestin receptor alpha [K25039]
PAQR8 (124528133): membrane progestin receptor beta [K25040]
PAQR5 (124508443): membrane progestin receptor gamma [K25041]
